# alpha-Linolenic acid metabolism - Pseudomonas oryzihabitans PRS08-11306
KEGG pathway ppsl00592
Organism: Pseudomonas oryzihabitans PRS08-11306 (Prokaryotes > Bacteria > other Gammaproteobacteria > Pseudomonas)
Derived from the reference map by orthology, which does not show that the pathway is active here.
Class: Metabolism > Lipid metabolism

Reactions
* 3-Oxo-OPC8-CoA => OPC6-CoA. OPC6-CoA + Acetyl-CoA <=> CoA + 3-Oxo-OPC8-CoA (R07891, EC 2.3.1.16). Catalysed by acetyl-CoA acyltransferase: fadA (BJP27_08290).
* 3-Oxo-OPC6-CoA => OPC4-CoA. OPC4-CoA + Acetyl-CoA <=> CoA + 3-Oxo-OPC6-CoA (R07895, EC 2.3.1.16). Catalysed by acetyl-CoA acyltransferase: fadA.
* 3-Oxo-OPC4-CoA => (+)-7-Isojasmonic acid CoA. (+)-7-Isojasmonic acid CoA + Acetyl-CoA <=> CoA + 3-Oxo-OPC4-CoA (R07899, EC 2.3.1.16). Catalysed by acetyl-CoA acyltransferase: fadA.
